FMN biosynthesis in Ligilactobacillus ruminis ATCC 27782

Class: Cofactor biosynthesis. Proteins placed by automatic annotation (unreviewed entries).

Sub-pathway: FMN from riboflavin (ATP route)
Step 1 of 1: riboflavin kinase (EC 2.7.1.26); FAD synthase (EC 2.7.7.2). Genes: ribF (LRC_10030, G2SNW6)
  riboflavin + ATP = FMN + ADP + H(+) [RHEA:14357]
  FMN + ATP + H(+) = FAD + diphosphate [RHEA:17237]
